# Fructose and mannose metabolism - Acidianus sp. HS-5
KEGG pathway acih00051
Organism: Acidianus sp. HS-5 (Prokaryotes > Archaea > Thermoproteota > Acidianus)
The steps and any description are KEGG's general ones. This genome's genes are matched to them by orthology.
Class: Metabolism > Carbohydrate metabolism

[GDP-Man biosynthesis, Fru-6P => GDP-Man (module M01000, complete in this genome)]
(1) D-Fructose 6-phosphate <=> D-Mannose 6-phosphate. D-Mannose 6-phosphate <=> D-Fructose 6-phosphate (R00772, EC 5.3.1.8). Catalysed by glucose/mannose-6-phosphate isomerase: HS5_18560.
(2) D-Mannose 6-phosphate <=> D-Mannose 1-phosphate (R01818, EC 5.4.2.8). Catalysed by phosphomannomutase / phosphoglucomutase: HS5_20050.
(3) D-Mannose 1-phosphate => GDP-mannose. GTP + D-Mannose 1-phosphate <=> Diphosphate + GDP-mannose (R00885, EC 2.7.7.13). Catalysed by mannose-1-phosphate guanylyltransferase: HS5_25990.

[Further reactions]
* D-Fructose 1,6-bisphosphate => D-Fructose 6-phosphate. D-Fructose 1,6-bisphosphate + H2O <=> D-Fructose 6-phosphate + Orthophosphate (R00762, EC 3.1.3.11). Catalysed by fructose 1,6-bisphosphate aldolase/phosphatase: HS5_21650.
* D-Fructose 1,6-bisphosphate <=> D-Glyceraldehyde 3-phosphate. D-Fructose 1,6-bisphosphate <=> Glycerone phosphate + D-Glyceraldehyde 3-phosphate (R01068, EC 4.1.2.13). Catalysed by fructose 1,6-bisphosphate aldolase/phosphatase: HS5_21650; fructose-bisphosphate aldolase, class I: HS5_24710.
* D-Glyceraldehyde 3-phosphate <=> Glycerone phosphate (R01015, EC 5.3.1.1). Catalysed by triosephosphate isomerase (TIM): HS5_22770.
* D-Fructose 1-phosphate <=> Glycerone phosphate + D-Glyceraldehyde (R02568, EC 4.1.2.13). Catalysed by fructose 1,6-bisphosphate aldolase/phosphatase: HS5_21650; fructose-bisphosphate aldolase, class I: HS5_24710.
* D-Sorbitol <=> D-Fructose. D-Sorbitol + NAD+ <=> D-Fructose + NADH + H+ (R00875, EC 1.1.1.14). Catalysed by L-iditol 2-dehydrogenase: HS5_24600.

[Modules complete in this genome]
* GDP-Man biosynthesis, Fru-6P => GDP-Man (M01000)
